Organism: Zoysia japonica ssp. nagirizaki
Source: MapMan bin assignment (PLAZA 5.0)

Genes assigned to this bin (2):
- Zjn_sc00158.1.g00140.1.am.mkhc
- Zjn_sc00062.1.g00300.1.sm.mk

MapMan bin: Protein modification > phosphorylation > protein aspartate phosphatase superfamily > phosphatase (EYA)
Identifier: 18.4.26.2
Parent bin: Protein modification > phosphorylation > protein aspartate phosphatase superfamily
